Phosphatidylserine synthase 2 (Phosphatidylserine synthase 1, PTDSS1, UniProt F1MKI4)

Organism: Bos taurus
EC: 2.7.8.29

Reactions catalysed
PE(16:0/16:0) => PS(16:0/16:0)

Function
Catalyzes a base-exchange reaction in which the polar head group of phosphatidylethanolamine (PE) or phosphatidylcholine (PC) is replaced by L-serine. In membranes, PTDSS1 catalyzes mainly the conversion of phosphatidylcholine. Also converts, in vitro and to a lesser extent, phosphatidylethanolamine (By similarity).